RNA biosynthesis > transcriptional regulation > transcription factor (TCX/CPP)
Lotus japonicus, MapMan bin assignment (PLAZA 5.0)

Identifier: 15.5.9
Parent bin: RNA biosynthesis > transcriptional regulation

Genes assigned to this bin (6):
- Lj1g0027837
- Lj2g0010550
- Lj4g0026624
- Lj5g0003410
- Lj5g0003828
- LjContig00408g0005420
